Molybdopterin biosynthesis in Candidatus Nitrosoglobus terrae TAO100

Genome GCF_002356115.1 (Gammaproteobacteria); 1 of 12 orthologous groups present.

- ThiF, Molybdopterin biosynthesis adenylyltransferase (COG0476; EC 2.7.7.80): TAO_RS08595 (WP_096527516.1, 251 aa)
Not found in this genome: ModA (COG0725), ModB (COG4149), ModC (COG4148), MoaA (COG2896), MoaC (COG0315), MoaE (COG0314), MoaD (COG1977), MobA (COG0746), MobB (COG1763), MoeA (COG0303), MoaB (COG0521)
